Organism: Solanum tuberosum
Source: MapMan bin assignment (PLAZA 5.0)

4-epimerase (3):
- LOC102581884 (UDP-arabinose 4-epimerase 1-like)
- LOC102603888 (UDP-arabinose 4-epimerase 1-like)
- PGSC0003DMG400031399

Mutase (8):
- PGSC0003DMG400007653
- LOC102599359 (alpha-1,4-glucan-protein synthase [UDP-forming]-like)
- LOC102589020 (alpha-1,4-glucan-protein synthase [UDP-forming] 1-like)
- LOC102600369 (alpha-1,4-glucan-protein synthase [UDP-forming]-like)
- LOC102601908 (alpha-1,4-glucan-protein synthase [UDP-forming] 2-like)
- LOC102591845 (probable UDP-arabinopyranose mutase 5)
- LOC102602978 (UDP-arabinopyranose mutase 1)
- LOC102584052 (alpha-1,4-glucan-protein synthase [UDP-forming] 2-like)

MapMan bin: Carbohydrate metabolism > nucleotide sugar biosynthesis > UDP-L-arabinose biosynthesis
Identifier: 3.13.7
Parent bin: Carbohydrate metabolism > nucleotide sugar biosynthesis
Child terms with annotated genes: Carbohydrate metabolism > nucleotide sugar biosynthesis > UDP-L-arabinose biosynthesis > UDP-D-xylose 4-epimerase (3); Carbohydrate metabolism > nucleotide sugar biosynthesis > UDP-L-arabinose biosynthesis > UDP-L-arabinose mutase (8)
